A KEGG organism pathway
Organism: Candidatus Endolissoclinum faulkneri L2 (Prokaryotes > Bacteria > Alphaproteobacteria > Endolissoclinum)
Derived from the reference map by orthology, which does not show that the pathway is active here.

Reaction sequence 1:
1) D-Glucose 1-phosphate => dTDP-glucose. dTTP + D-Glucose 1-phosphate <=> Diphosphate + dTDP-glucose (R02328, EC 2.7.7.24). Catalysed by glucose-1-phosphate thymidylyltransferase: rfbA (A1OE_863).
2) dTDP-glucose => dTDP-4-oxo-6-deoxy-D-glucose. dTDP-glucose <=> dTDP-4-oxo-6-deoxy-D-glucose + H2O (R06513, EC 4.2.1.46). Catalysed by dTDP-glucose 4,6-dehydratase: rfbB (A1OE_861).
3) dTDP-4-oxo-6-deoxy-D-glucose <=> dTDP-4-dehydro-beta-L-rhamnose (R06514, EC 5.1.3.13). Catalysed by dTDP-4-dehydrorhamnose 3,5-epimerase: rfbC (A1OE_1033).
4) dTDP-4-dehydro-beta-L-rhamnose => dTDP-L-rhamnose. dTDP-L-rhamnose + NADP+ <=> dTDP-4-dehydro-beta-L-rhamnose + NADPH + H+ (R02777, EC 1.1.1.133). Catalysed by dTDP-4-dehydrorhamnose reductase: rfbD (A1OE_862).

Compounds on the reference map, across all species:
D-Glucose 1-phosphate; dTDP-4-dehydro-beta-L-rhamnose; dTDP-glucose; dTDP-6-deoxy-beta-L-talose; dTDP-L-rhamnose; dTDP-4-amino-4,6-dideoxy-D-glucose; dTDP-D-glucuronate; dTDP-3,4-dioxo-2,6-dideoxy-D-glucose; dTDP-D-fucose; dTDP-4-dimethylamino-4,6-dideoxy-5-C-methyl-D-allose; dTDP-4-oxo-5-C-methyl-L-rhamnose; dTDP-4-amino-4,6-dideoxy-5-C-methyl-D-allose; dTDP-4-oxo-6-deoxy-D-glucose; dTDP-3-oxo-6-deoxy-D-glucose; dTDP-3-oxo-4,6-dideoxy-D-glucose; dTDP-3-amino-3,4,6-trideoxy-D-glucose; dTDP-D-desosamine; dTDP-6-deoxy-D-allose; dTDP-3-methyl-4-oxo-2,6-dideoxy-L-allose; dTDP-L-mycarose; Maltol; dTDP-L-megosamine; dTDP-L-olivose; dTDP-L-oleandrose; dTDP-4-oxo-2,6-dideoxy-D-glucose; dTDP-3-amino-3,6-dideoxy-D-glucose; dTDP-4-oxo-6-deoxy-D-allose; dTDP-4-oxo-2,6-dideoxy-L-mannose; dTDP-4-oxo-2,6-dideoxy-D-allose; dTDP-D-mycaminose; dTDP-3-amino-2,3,6-trideoxy-4-keto-D-glucose; dTDP-5-dimethyl-L-lyxose; dTDP-3-oxo-2,6-dideoxy-D-glucose; dTDP-2,6-dideoxy-D-kanosamine; dTDP-D-angolosamine; dTDP-4-oxo-2,3,6-trideoxy-D-glucose; dTDP-4-amino-2,3,4,6-tetradeoxy-D-glucose; dTDP-D-forosamine; dTDP-3-methyl-4-oxo-2,6-dideoxy-D-glucose; dTDP-3-amino-3,6-dideoxy-alpha-D-galactopyranose; dTDP-3-dimethylamino-3,6-dideoxy-alpha-D-galactopyranose; dTDP-3-dehydro-6-deoxy-alpha-D-galactopyranose; dTDP-3-acetamido-3,6-dideoxy-alpha-D-galactopyranose; dTDP-alpha-D-fucofuranose; dTDP-3-O-methyl-4-oxo-2,6-dideoxy-L-mannose; dTDP-3-N,N-dimethylamino-2,3,6-trideoxy-4-keto-D-glucose; dTDP-3-N,N-dimethylamino-4-oxo-2,3,6-trideoxy-L-allose; dTDP-4-hydroxyamino-4,6-dideoxy-alpha-D-glucose; dTDP-4-deoxy-4-thio-alpha-D-digitoxose; dTDP-3-O-methyl-beta-L-rhamnose; dTDP-4-oxo-alpha-D-xylose; dTDP-4-oxo-2-deoxy-alpha-D-pentos-2-ene; dTDP-4-oxo-2-deoxy-beta-L-xylose; dTDP-4-amino-2,4-dideoxy-beta-L-xylose; dTDP-4-methylamino-2,4-dideoxy-beta-L-xylose; dTDP-4-ethylamino-3-O-methyl-2,4-dideoxy-L-threo-pentopyranose; dTDP-3-methyl-4-oxo-alpha-D-ribopyranose; dTDP-madurosamine

Name of this pathway: Polyketide sugar unit biosynthesis - Candidatus Endolissoclinum faulkneri L2
KEGG pathway thal00523
Class: Metabolism > Metabolism of terpenoids and polyketides

Modules complete in this genome:
  dTDP-L-Rha biosynthesis, Glc-1P => dTDP-L-Rha (M00793)

Related pathways:
  Novobiocin biosynthesis; Amino sugar and nucleotide sugar metabolism; Streptomycin biosynthesis
